A KEGG organism pathway
Organism: Moniliophthora perniciosa (Eukaryotes > Fungi > Basidiomycetes > Agaricomycetes)
Genes are placed on KEGG's reference pathway by orthology. The organism may not use every step.

[Reactions]
- Acetoacetyl-[acp] <=> (3R)-3-Hydroxybutanoyl-[acyl-carrier protein]. (3R)-3-Hydroxybutanoyl-[acyl-carrier protein] + NADP+ <=> Acetoacetyl-[acp] + NADPH + H+ (R04533, EC 1.1.1.100). Catalysed by 3-oxoacyl-[acyl-carrier protein] reductase: MPER_03218.
- 3-Oxohexanoyl-[acp] <=> (3R)-3-Hydroxyhexanoyl-[acyl-carrier protein]. (3R)-3-Hydroxyhexanoyl-[acyl-carrier protein] + NADP+ <=> 3-Oxohexanoyl-[acp] + NADPH + H+ (R04953, EC 1.1.1.100). Catalysed by 3-oxoacyl-[acyl-carrier protein] reductase: MPER_03218.
- 3-Oxooctanoyl-[acp] <=> (3R)-3-Hydroxyoctanoyl-[acyl-carrier protein]. (3R)-3-Hydroxyoctanoyl-[acyl-carrier protein] + NADP+ <=> 3-Oxooctanoyl-[acp] + NADPH + H+ (R04536, EC 1.1.1.100). Catalysed by 3-oxoacyl-[acyl-carrier protein] reductase: MPER_03218.
- 3-Oxodecanoyl-[acp] <=> (3R)-3-Hydroxydecanoyl-[acyl-carrier protein]. (3R)-3-Hydroxydecanoyl-[acyl-carrier protein] + NADP+ <=> 3-Oxodecanoyl-[acp] + NADPH (R04534, EC 1.1.1.100). Catalysed by 3-oxoacyl-[acyl-carrier protein] reductase: MPER_03218.
- 3-Oxododecanoyl-[acp] <=> (3R)-3-Hydroxydodecanoyl-[acyl-carrier protein]. (3R)-3-Hydroxydodecanoyl-[acyl-carrier protein] + NADP+ <=> 3-Oxododecanoyl-[acp] + NADPH + H+ (R04964, EC 1.1.1.100). Catalysed by 3-oxoacyl-[acyl-carrier protein] reductase: MPER_03218.
- 3-Oxotetradecanoyl-[acp] <=> (3R)-3-Hydroxytetradecanoyl-[acyl-carrier protein]. (3R)-3-Hydroxytetradecanoyl-[acyl-carrier protein] + NADP+ <=> 3-Oxotetradecanoyl-[acp] + NADPH + H+ (R04566, EC 1.1.1.100). Catalysed by 3-oxoacyl-[acyl-carrier protein] reductase: MPER_03218.
- 3-Oxohexadecanoyl-[acp] <=> (3R)-3-Hydroxypalmitoyl-[acyl-carrier protein]. (3R)-3-Hydroxypalmitoyl-[acyl-carrier protein] + NADP+ <=> 3-Oxohexadecanoyl-[acp] + NADPH + H+ (R04543, EC 1.1.1.100). Catalysed by 3-oxoacyl-[acyl-carrier protein] reductase: MPER_03218.
- Hexadecanoic acid => Palmitoyl-CoA. ATP + Hexadecanoic acid + CoA <=> AMP + Palmitoyl-CoA + Diphosphate (R01280, EC 6.2.1.3). Catalysed by long-chain-fatty-acid---CoA ligase: MPER_15095.
- 3-Oxoacyl-[acyl-carrier protein] <=> (3R)-3-Hydroxyacyl-[acyl-carrier protein]. (3R)-3-Hydroxyacyl-[acyl-carrier protein] + NADP+ <=> 3-Oxoacyl-[acyl-carrier protein] + NADPH + H+ (R02767, EC 1.1.1.100). Catalysed by 3-oxoacyl-[acyl-carrier protein] reductase: MPER_03218.
- 3-Oxostearoyl-[acp] <=> (3R)-3-Hydroxyoctadecanoyl-[acyl-carrier protein]. 3-Oxostearoyl-[acp] + NADPH + H+ <=> (3R)-3-Hydroxyoctadecanoyl-[acyl-carrier protein] + NADP+ (R07763, EC 1.1.1.100). Catalysed by 3-oxoacyl-[acyl-carrier protein] reductase: MPER_03218.
- Long-chain fatty acid => Long-chain acyl-CoA. ATP + Long-chain fatty acid + CoA <=> AMP + Diphosphate + Long-chain acyl-CoA (R00390, EC 6.2.1.3). Catalysed by long-chain-fatty-acid---CoA ligase: MPER_15095.

[Other genes on the map]
- MPER_07655: hypothetical protein [K03955]

This pathway is Fatty acid biosynthesis - Moniliophthora perniciosa.
KEGG pathway mpr00061
Class: Metabolism > Lipid metabolism

[Modules complete in this genome]
- beta-Oxidation, acyl-CoA synthesis (M00086)
